FMN biosynthesis in Nocardia colli

Class: Cofactor biosynthesis. Proteins placed by automatic annotation (unreviewed entries).

Sub-pathway: FMN from riboflavin (ATP route)
Step 1 of 1: riboflavin kinase (EC 2.7.1.26); FAD synthase (EC 2.7.7.2). Genes: F3087_31560 (A0A5N0E654)
  riboflavin + ATP = FMN + ADP + H(+) [RHEA:14357]
  FMN + ATP + H(+) = FAD + diphosphate [RHEA:17237]
